Regulon: BnaC01g13500D targets
Species: Brassica napus
Database: PlantRegMap
Method: promoter motif matches that lie in conserved elements or pass the FunTFBS conservation filter

Targets with a functional binding site (FunTFBS) (240):
BnaC03g08510D, BnaA09g45630D, BnaC06g14920D, BnaA08g11770D, BnaC08g46350D, BnaA03g54550D, BnaC01g17260D, BnaC05g43470D, BnaA09g31950D, BnaC02g43940D, BnaC09g31780D, BnaC08g08610D, BnaCnng15040D, BnaA02g33390D, BnaA08g30720D, BnaAnng02700D, BnaCnng18890D, BnaA02g21220D, BnaCnng11150D, BnaC07g00330D, BnaCnng53000D, BNAA02G08560D, BnaA06g36890D, BnaA07g35620D, BnaA07g32740D,
BnaA10g09380D, BnaC07g43880D, BnaC08g06930D, BnaA10g19600D, BnaC02g37660D, BnaC01g05810D, BnaC08g20330D, BnaC06g15300D, BnaA03g48210D, BnaA01g10350D, BnaC07g09170D, BnaA02g18570D, BNAC04G53490D, BnaC04g28670D, BnaA01g29540D, BnaA03g18480D, BnaC06g11300D, BnaA06g35960D, BnaC07g50840D, BnaC01g14390D, BnaA05g02770D, BnaA04g06030D, BnaA08g18370D, BnaA01g20190D, BnaC05g46400D,
BnaC08g25210D, BnaA10g26620D, BnaA06g07330D, BnaC02g41670D, BnaA08g06410D, BnaA02g36970D, BnaC03g21960D, BnaA05g35900D, BnaC01g28450D, BnaA03g30670D, BnaC07g22800D, BnaC07g44250D, BnaA04g09760D, BnaA07g30000D, BnaA02g16520D, BnaA05g02780D, BnaC01g37180D, BnaA07g38750D, BnaC06g19180D, BnaA07g30050D, BnaC07g06640D, BnaC07g03160D, BnaC07g48950D, BnaA07g27670D, BnaA03g52520D,
BnaA09g39150D, BnaAnng11640D, BnaAnng22230D, BNACNNG68830D, BnaA08g14010D, BnaCnng65950D, BnaC03g06200D, BnaA06g32410D, BnaA05g28980D, BnaC07g29610D, BnaC02g43080D, BnaA02g22560D, BnaCnng45970D, BnaA07g07460D, BnaC03g48030D, BnaC03g31780D, BnaA01g21880D, BnaC02g12160D, BnaA10g06220D, BnaC08g16400D, BnaA07g29470D, BnaA07g02960D, BnaA06g28010D, BnaC08g43380D, BnaA03g32610D,
BnaA03g23170D, BnaA05g29000D, BNAA09G32560D, BnaA01g14700D, BnaAnng29460D, BnaA02g11760D, BnaC08g45560D, BnaA08g11530D, BnaC03g08520D, BnaC09g26540D, BnaA09g21700D, BnaA03g02150D, BnaA09g23660D, BnaC03g30360D, BnaA03g07270D, BnaA02g10260D, BnaA01g27100D, BnaA09g25720D, BnaA07g36920D, BnaA01g04350D, BnaA09g01930D, BnaC06g28430D, BnaCnng37980D, BnaC05g30720D, BnaA07g28630D,
BNACNNG32520D, BnaC02g20610D, BnaA10g04320D, BnaC03g27350D, BnaC06g38010D, BnaC05g29980D, BnaC02g33490D, BnaC07g39230D, BnaAnng04990D, BnaA02g06600D, BnaAnng23500D, BnaA10g04330D, BNAC08G23430D, BnaA01g04070D, BnaC05g18930D, BnaC01g34530D, BnaC07g16470D, BnaA01g14730D, BnaA07g19880D, BnaC05g04550D, BnaA03g52140D, BnaCnng59240D, BnaA02g25690D, BnaC01g04780D, BnaA09g19560D,
BnaC07g36580D, BnaAnng25990D, BnaC01g28210D, BnaC09g45140D, BnaA07g01830D, BnaC06g16090D, BnaC07g47580D, BnaC08g45510D, BnaC03g19750D, BnaA01g12670D, BnaC07g35930D, BnaA09g43700D, BnaA03g34880D, BnaA08g14580D, BnaC04g44920D, BnaC06g05020D, BnaA08g02640D, BnaC07g40330D, BnaA09g50750D, BnaC01g29340D, BnaC04g24860D, BnaA09g56440D, BnaA05g06710D, BnaA06g08930D, BnaC08g31340D,
BnaA02g31740D, BnaCnng19010D, BnaC09g50130D, BnaA03g38480D, BnaC05g29970D, BNAA06G31100D, BnaA03g25860D, BnaC08g36750D, BnaC03g63620D, BnaA03g20290D, BNAA09G15460D, BnaA08g31710D, BNAA09G01440D, BnaC09g45150D, BnaA05g19600D, BnaCnng63180D, BnaA09g01980D, BnaA02g32930D, BnaC04g43980D, BnaC02g40380D, BnaC03g73660D, BnaC04g48830D, BnaC03g39980D, BnaCnng74470D, BnaCnng26260D,
BnaC08g13250D, BnaC05g18920D, BnaC05g11850D, BnaA03g31620D, BnaA10g19640D, BnaC02g30930D, BnaA01g14010D, BnaC09g32230D, BnaC02g16150D, BnaC03g01280D, BnaA04g20930D, BnaA01g00150D, BnaA03g16400D, BnaC07g48960D, BnaA05g02800D, BnaA01g04780D, BnaC05g02010D, BnaC08g39990D, BnaC07g25510D, BnaA08g18380D, BnaA09g45920D, BnaA06g00560D, BnaC03g68820D, BnaCnng32140D, BnaA09g43500D,
BnaA04g17230D, BnaC08g36080D, BnaC08g31260D, BnaA06g32420D, BnaA09g49050D, BnaA08g19650D, BnaC08g05910D, BnaA07g33460D, BnaA08g14220D, BnaAnng21500D, BnaC05g04540D, BnaC09g51690D, BnaC06g40550D, BnaA07g30700D, BnaA10g27650D
